L-arabinose degradation via L-ribulose in Pseudogracilibacillus auburnensis

Class: Carbohydrate degradation. Proteins placed by automatic annotation (unreviewed entries).

Sub-pathway: D-xylulose 5-phosphate from L-arabinose (bacterial route)
Step 2 of 3: ribulokinase (EC 2.7.1.16). Genes: araB (DFR56_12068, A0A2V3VIR2)
  L-ribulose + ATP = L-ribulose 5-phosphate + ADP + H(+) [RHEA:22072]
  D-ribulose + ATP = D-ribulose 5-phosphate + ADP + H(+) [RHEA:17601]
